Organism: Rhizophagus irregularis. Proteins placed by automatic annotation (unreviewed entries).

Sub-pathway: L-glutamate 5-semialdehyde from L-glutamate
Step 2 of 2: glutamate-5-semialdehyde dehydrogenase (EC 1.2.1.41). Genes: RhiirA4_394662 (A0A2I1G1D5)
  L-glutamate 5-semialdehyde + phosphate + NADP(+) = L-glutamyl 5-phosphate + NADPH + H(+) [RHEA:19541]

Sub-pathway: L-glutamate 5-semialdehyde from L-ornithine
Step 1 of 1: ornithine aminotransferase (EC 2.6.1.13). Genes: RhiirA4_342537 (A0A2I1GF38)
  a 2-oxocarboxylate + L-ornithine = L-glutamate 5-semialdehyde + an L-alpha-amino acid [RHEA:13877]

Not placed at a step:
Other members. Genes: RhiirA4_397538 (A0A2N0Q3W8)

Pathway: L-proline biosynthesis (amino-acid biosynthesis) in Rhizophagus irregularis.
